A KEGG organism pathway
Organism: Streptomyces nitrosporeus (Prokaryotes > Bacteria > Actinomycetota > Streptomyces)
Projected from a reference pathway through KEGG orthologs, so not all of it need apply to this organism.

Reaction sequence 1:
(1) Phosphatidate => CDP-diacylglycerol. CTP + Phosphatidate <=> Diphosphate + CDP-diacylglycerol (R01799, EC 2.7.7.41). Catalysed by phosphatidate cytidylyltransferase: CP967_08395.
(2) CDP-diacylglycerol => Phosphatidylserine. CDP-diacylglycerol + L-Serine <=> CMP + Phosphatidylserine (R01800, EC 2.7.8.8). Catalysed by CDP-diacylglycerol---serine O-phosphatidyltransferase: pssA (CP967_03965).
(3) Phosphatidylserine => Phosphatidylethanolamine. Phosphatidylserine <=> Phosphatidylethanolamine + CO2 (R02055, EC 4.1.1.65). Catalysed by phosphatidylserine decarboxylase: CP967_03960.

Further reactions:
  1,2-Diacyl-sn-glycerol => Phosphatidate. ATP + 1,2-Diacyl-sn-glycerol <=> ADP + Phosphatidate (R02240, EC 2.7.1.107). Catalysed by diacylglycerol kinase (ATP): CP967_28265.
  Phosphatidylcholine => Choline phosphate + 1,2-Diacyl-sn-glycerol. Phosphatidylcholine + H2O <=> 1,2-Diacyl-sn-glycerol + Choline phosphate (R01312, EC 3.1.4.3). Catalysed by phospholipase C: CP967_09395.
  sn-Glycero-3-phosphocholine => sn-Glycerol 3-phosphate + Choline. sn-Glycero-3-phosphocholine + H2O <=> Choline + sn-Glycerol 3-phosphate (R01030, EC 3.1.4.46). Catalysed by glycerophosphoryl diester phosphodiesterase: CP967_28590, CP967_29500, CP967_31495, CP967_16620, CP967_26305.
  sn-Glycerol 3-phosphate <=> Glycerone phosphate. sn-Glycerol 3-phosphate + NAD+ <=> Glycerone phosphate + NADH + H+ (R00842, EC 1.1.1.94). Catalysed by glycerol-3-phosphate dehydrogenase (NAD(P)+): CP967_08960.
  1-Acyl-sn-glycerol 3-phosphate => Phosphatidate. Phosphatidate + CoA <=> 1-Acyl-sn-glycerol 3-phosphate + Acyl-CoA (R02241, EC 2.3.1.51). Catalysed by 1-acyl-sn-glycerol-3-phosphate acyltransferase: CP967_27540, CP967_28585, CP967_30400, CP967_25435.
  Glycerone phosphate => sn-Glycerol 1-phosphate. sn-Glycerol 1-phosphate + NAD+ <=> Glycerone phosphate + NADH + H+ (R05679, EC 1.1.1.261). Catalysed by glycerol-1-phosphate dehydrogenase [NAD(P)+]: CP967_02270.
  Glycerone phosphate => sn-Glycerol 1-phosphate. sn-Glycerol 1-phosphate + NADP+ <=> Glycerone phosphate + NADPH + H+ (R05680, EC 1.1.1.261). Catalysed by glycerol-1-phosphate dehydrogenase [NAD(P)+]: CP967_02270.
  sn-Glycerol 3-phosphate <=> Glycerone phosphate. sn-Glycerol 3-phosphate + NADP+ <=> Glycerone phosphate + NADPH + H+ (R00844, EC 1.1.1.94). Catalysed by glycerol-3-phosphate dehydrogenase (NAD(P)+): CP967_08960.
  sn-Glycerol 3-phosphate <=> Glycerone phosphate. sn-Glycerol 3-phosphate + FAD <=> Glycerone phosphate + FADH2 (R00848, EC 1.1.5.3). Catalysed by glycerol-3-phosphate dehydrogenase: CP967_28110, CP967_13030.
  sn-Glycerol 3-phosphate => CDP-glycerol. CTP + sn-Glycerol 3-phosphate <=> Diphosphate + CDP-glycerol (R00856, EC 2.7.7.39). Catalysed by glycerol-3-phosphate cytidylyltransferase: CP967_06605.
  Phosphatidylethanolamine => Ethanolamine phosphate + 1,2-Diacyl-sn-glycerol. Phosphatidylethanolamine + H2O <=> 1,2-Diacyl-sn-glycerol + Ethanolamine phosphate (R02052, EC 3.1.4.3). Catalysed by phospholipase C: CP967_09395.
  sn-Glycero-3-phosphoethanolamine => Ethanolamine + sn-Glycerol 3-phosphate. sn-Glycero-3-phosphoethanolamine + H2O <=> Ethanolamine + sn-Glycerol 3-phosphate (R01470, EC 3.1.4.46). Catalysed by glycerophosphoryl diester phosphodiesterase: CP967_28590, CP967_29500, CP967_31495, CP967_16620, CP967_26305.
  CDP-diacylglycerol => Phosphatidylglycerophosphate. CDP-diacylglycerol + sn-Glycerol 3-phosphate <=> CMP + Phosphatidylglycerophosphate (R01801, EC 2.7.8.5). Catalysed by CDP-diacylglycerol---glycerol-3-phosphate 3-phosphatidyltransferase: pgsA (CP967_07865).
  Phosphatidylglycerol => 1,2-Diacyl-sn-glycerol + 1,2-Diacyl-sn-glycerol. Phosphatidylglycerol + H2O <=> 1,2-Diacyl-sn-glycerol + sn-Glycerol 3-phosphate (R02027, EC 3.1.4.3). Catalysed by phospholipase C: CP967_09395.
  CDP-diacylglycerol + Phosphatidylglycerol => Cardiolipin. Phosphatidylglycerol + CDP-diacylglycerol <=> Cardiolipin + CMP (R02030, EC 2.7.8.41). Catalysed by cardiolipin synthase (CMP-forming): CP967_29650.
  Phosphatidylglycerol => Cardiolipin. 2 Phosphatidylglycerol <=> Cardiolipin + Glycerol (R07390, EC 2.7.8.-). Catalysed by cardiolipin synthase A/B: CP967_01035.

Compounds on the reference map, across all species:
Acyl-CoA; L-Serine; Acetaldehyde; sn-Glycerol 3-phosphate; Glycerone phosphate; Choline; Phosphatidylcholine; Ethanolamine; CDP-diacylglycerol; CDP-choline; Phosphatidylglycerol; Ethanolamine phosphate; Phosphatidylethanolamine; Phosphatidate; CDP-glycerol; CDP-ethanolamine; Choline phosphate; sn-Glycerol 1-phosphate; 1,2-Diacyl-sn-glycerol; sn-Glycero-3-phosphocholine; 1-Acyl-sn-glycerol 3-phosphate; 1-Phosphatidyl-D-myo-inositol; N-Methylethanolamine phosphate; sn-Glycero-3-phosphoethanolamine; Phosphatidyl-N-methylethanolamine; Acetylcholine; Phosphatidylserine; Acylglycerone phosphate; 1-Acylglycerophosphoinositol; L-Serine-phosphoethanolamine; Phosphatidylglycerophosphate; 2-Acyl-sn-glycerol 3-phosphate; 1-Acyl-sn-glycero-3-phosphocholine; 2-Acyl-sn-glycero-3-phosphocholine; Phosphatidyl-N-dimethylethanolamine; 1-Acyl-sn-glycero-3-phosphoethanolamine; 3-(O-Geranylgeranyl)-sn-glycerol 1-phosphate; 2,3-Bis-(O-geranylgeranyl)-sn-glycerol 1-phosphate; 2-Acyl-sn-glycero-3-phosphoethanolamine; 2-Acyl-sn-glycero-3-phosphoserine; Aminoacyl-phosphatidylglycerol; Cardiolipin; Triethanolamine; Diethanolamine; Phosphodimethylethanolamine; CDP-2,3-bis-(O-geranylgeranyl)-sn-glycerol; 1-Acyl-sn-glycero-3-phosphoserine; 1-Acyl-sn-glycero-3-phosphoglycerol; Monolysocardiolipin; Diacylglycerylhomoserine; Diacylglyceryl-N,N,N-trimethylhomoserine; 2,3-Bis-(O-geranylgeranyl)-sn-glycero-1-phospho-L-serine; 2,3-Bis-(O-phytanyl)-sn-glycerol 1-phosphate; Heptaprenylglyceryl phosphate; Heptaprenylglycerol; Diacetylheptaprenylglycerol

This pathway is Glycerophospholipid metabolism - Streptomyces nitrosporeus.
KEGG pathway snk00564
Class: Metabolism > Lipid metabolism

Modules complete in this genome:
  Phosphatidylethanolamine (PE) biosynthesis, PA => PS => PE (M00093)

Related pathways:
  Glycolysis / Gluconeogenesis; Glycine, serine and threonine metabolism; Glycerolipid metabolism; Inositol phosphate metabolism; Pyruvate metabolism
